3-deoxy-D-manno-octulosonate biosynthesis in Phocaeicola coprocola

Class: Carbohydrate biosynthesis. Proteins placed by automatic annotation (unreviewed entries).

Sub-pathway: 3-deoxy-D-manno-octulosonate from D-ribulose 5-phosphate
Step 2 of 3: 3-deoxy-8-phosphooctulonate synthase (EC 2.5.1.55). Genes: DWY20_02845 (A0A412GWI8)
  D-arabinose 5-phosphate + phosphoenolpyruvate + H2O = 3-deoxy-alpha-D-manno-2-octulosonate-8-phosphate + phosphate [RHEA:14053]
